Phospholipid metabolism in Teichococcus deserti

Class: Lipid metabolism. Proteins placed by automatic annotation (unreviewed entries).

Member: acyl phosphate:glycerol-3-phosphate acyltransferase (EC 2.3.1.275). Genes: plsY (BKE38_02180, A0A1V2H7V4)
  an acyl phosphate + sn-glycerol 3-phosphate = a 1-acyl-sn-glycero-3-phosphate + phosphate [RHEA:34075]
Member: phosphate acyltransferase (EC 2.3.1.274). Genes: plsX (BKE38_04425, A0A1V2H8H1)
  a fatty acyl-[ACP] + phosphate = an acyl phosphate + holo-[ACP] [RHEA:42292]
